A KEGG organism pathway
Organism: Flavobacterium gilvum (Prokaryotes > Bacteria > Bacteroidota > Flavobacterium)
Genes are placed on KEGG's reference pathway by orthology. The organism may not use every step.

## Genes
EM308_05445: transporter [K12340]
EM308_05475: transporter [K12340]
EM308_06505: transporter [K12340]
EM308_10195: hypothetical protein [K12340]
EM308_12050: transporter [K12340]
EM308_13905: hypothetical protein [K12340]
EM308_16035: transporter [K12340]
EM308_08775: protein translocase subunit SecDF [K12257]
EM308_08030: preprotein translocase subunit SecE [K03073]
EM308_07190: preprotein translocase subunit SecG [K03075]
EM308_00910: preprotein translocase subunit SecY [K03076]
EM308_09415: preprotein translocase subunit YajC [K03210]
EM308_09100: membrane protein insertase YidC [K03217]
secA (EM308_17035): preprotein translocase subunit SecA [K03070; EC 7.4.2.8]
EM308_16680: signal recognition particle-docking protein FtsY [K03110]
EM308_00245: signal recognition particle protein [K03106; EC 3.6.5.4]
EM308_03880: Sec-independent protein translocase TatA [K03116]
EM308_06900: Sec-independent protein translocase TatA [K03116]
EM308_00475: twin arginine-targeting protein translocase TatC [K03118]

This pathway is Bacterial secretion system - Flavobacterium gilvum.
KEGG pathway fgl03070
Class: Environmental Information Processing > Membrane transport

Gram-negative bacteria secrete a wide range of proteins whose functions include biogenesis of organelles, such as pilli and flagella, nutrient acquisition, virulence, and efflux of drugs and other toxins. Six distinct secretion systems have been shown to mediate protein export through the inner and outer membranes of Gram-negative bacteria. These pathways are highly conserved throughout the Gram-negative bacterial species. In Gram-positive bacteria, secreted proteins are commonly translocated across the single membrane by the Sec pathway or the two-arginine (Tat) pathway.
